Fructose and mannose metabolism in Luoshenia tenuis
Subsystem of 2763654.3 (emmamglass/ProbioticsAndWomensHealth), a genome-scale metabolic model of Luoshenia tenuis. It holds 18 reactions and 41 genes.
The model file names no subsystems; reactions are grouped by the subsystem or pathway that their identifiers have in BiGG, VMH, KEGG or MetaCyc, so a group may be only a fragment of its pathway.
Gene identifiers with a prefix, such as ruk:A4V00_07335, appear to be sequence matches in KEGG and can belong to other species.

- Sorbitol + NAD <-> D-Fructose + NADH + H+ in the cytosol. D-Glucitol:NAD+ 2-oxidoreductase (EC 1.1.1.124, 1.1.1.138, 1.1.1.14), encoded by ruk:A4V00_07335 or bpw:WESB_1793 or cmiu:B1H56_08580 or ccel:CCDG5_0069 or ypa:YPA_1997 or hals:D7D81_01500 or hals:D7D81_07000.
- ATP + D-Fructose <-> ADP + H+ + 6-O-phosphonato-beta-D-fructofuranose in the cytosol. ATP:D-fructose 6-phosphotransferase (EC 2.7.1.1, 2.7.1.4), encoded by acr:Acry_1202 or pxl:BS614_12885 or blab:EYS05_09105.
- Allulose 6-phosphate <-> 6-O-phosphonato-beta-D-fructofuranose in the cytosol. D-allulose-6-phosphate 3-epimerase (EC 5.1.3.-), encoded by erb:A4V01_21795.
- D-mannose-6-phosphate <-> 6-O-phosphonato-beta-D-fructofuranose in the cytosol. D-mannose-6-phosphate aldose-ketose-isomerase (EC 5.3.1.8), encoded by hhl:Halha_1347 or ppsc:EHS13_27855.
- ALPHA-D-GLUCOSE <-> D-Fructose in the cytosol. alpha-D-Glucose aldose-ketose-isomerase (EC 5.3.1.5), encoded by cbei:LF65_01609.
- Protein N-pros-phosphohistidine + D-Fructose <-> Protein histidine + D-fructose-1-phosphate in the cytosol. Protein-N(pai)-phosphohistidine:sugar N(pai)-phosphotransferase (EC 2.7.1.69), encoded by vbs:EGM51_02245 or rul:UC8_46110.
- D-fructose-1-phosphate <-> D-Glyceraldehyde + Glycerone-phosphate in the cytosol. D-Fructose 1-phosphate D-glyceraldehyde-3-phosphate-lyase (EC 4.1.2.13), encoded by mas:Mahau_1377 or mas:Mahau_1673 or ciu:G4D55_19690 or hsc:HVS_12555 or csci:HDCHBGLK_00652.
- L-Fuculose1-phosphate <-> L-Lactaldehyde + Glycerone-phosphate in the cytosol. L-Fuculose-1-Phosphate Lactaldehyde-Lyase (EC 4.1.2.17), encoded by ccb:Clocel_1502 or mas:Mahau_1872 or rpne:NCTC8284_00979.
- ATP + D-fructose-1-phosphate <-> ADP + H+ + D-fructose-1,6-bisphosphate in the cytosol. Fructose-1-Phosphate Kinase (EC 2.7.1.56), encoded by cace:CACET_c13700.
- Levan + H2O <-> D-Fructose in the cytosol. beta-D-Fructan fructohydrolase (EC 3.2.1.80), encoded by lacs:H4075_07410.
- alpha-L-Rhamnose <-> L-Rhamnulose in the cytosol. L-Rhamnose ketol-isomerase (EC 5.3.1.14), encoded by rca:Rcas_3455.
- ATP + L-Rhamnulose <-> L-Rhamnulose 1-phosphate + ADP + H+ in the cytosol. ATP:L-rhamnulose 1-phosphotransferase (EC 2.7.1.5), encoded by cbol:CGC65_09375.
- D-Mannose1-phosphate <-> D-mannose-6-phosphate in the cytosol. D-Mannose 6-phosphate 1,6-phosphomutase (EC 5.4.2.8), encoded by lmf:LMOf2365_1901.
- GTP + D-Mannose1-phosphate -> GDP-mannose + PPi in the cytosol. Mannose-1-Phosphate Guanylyltransferase (EC 2.7.7.13), encoded by ful:C4N20_04100.
- D-Allose + ATP <-> D-Allose 6-phosphate + ADP + H+ in the cytosol. ATP:D-allose 6-phosphotransferase (EC 2.7.1.55), encoded by str:Sterm_3045.
- D-Allose 6-phosphate <-> Allulose 6-phosphate in the cytosol. D-Allose-6-Phosphate Aldose-Ketose-Isomerase (EC 5.3.1.-), encoded by taz:TREAZ_2070 or sde:Sde_0612 or fpe:Ferpe_1229 or dfg:B0537_15720 or pcay:FRD00_24375 or cia:BEN51_11415 or capr:EQM14_13675 or hals:D7D81_05740.
- L-Fucose + NAD <-> L-Fucono-1,5-lactone + NADH + H+ in the cytosol. L-fucose:NAD+ 1-oxidoreductase (EC 1.1.1.122), encoded by sbh:SBI_01306.
- L-Fucose <-> L-Fuculose in the cytosol. L-Fucose Aldose-Ketose-Isomerase (EC 5.3.1.25, 5.3.1.3), encoded by sals:SLNWT_6165.